# Vesicle trafficking > exocytic trafficking > exocytosis regulation > Exocyst-associated SCD complex

Organism: Ceratophyllum demersum
Source: MapMan bin assignment (PLAZA 5.0)

Vesicle trafficking > exocytic trafficking > exocytosis regulation > Exocyst-associated SCD complex > component SCD1 (1):
- CDE01G0336

Vesicle trafficking > exocytic trafficking > exocytosis regulation > Exocyst-associated SCD complex > component SCD2 (2):
- CDE05G1489
- CDE05G2604

Identifier: 22.5.2.1
Parent bin: Vesicle trafficking > exocytic trafficking > exocytosis regulation
Child terms with annotated genes: Vesicle trafficking > exocytic trafficking > exocytosis regulation > Exocyst-associated SCD complex > component SCD1 (1); Vesicle trafficking > exocytic trafficking > exocytosis regulation > Exocyst-associated SCD complex > component SCD2 (2)
